Organism: Sulfurimonas sediminis. Proteins placed by automatic annotation (unreviewed entries).

Member: preQ1 synthase (EC 1.7.1.13). Genes: queF (FJR45_04840, A0A7M1B3M0)
  7-aminomethyl-7-carbaguanine + 2 NADP(+) = 7-cyano-7-carbaguanine + 2 NADPH + 3 H(+) [RHEA:13409]
Member: tRNA-guanosine(34) preQ1 transglycosylase (EC 2.4.2.29). Genes: tgt (FJR45_07320, A0A7M1B1X7)
  7-aminomethyl-7-carbaguanine + guanosine(34) in tRNA = 7-aminomethyl-7-carbaguanosine(34) in tRNA + guanine [RHEA:24104]
Member: S-adenosylmethionine:tRNA ribosyltransferase-isomerase (EC 2.4.99.17). Genes: queA (FJR45_09755, A0A7M1B676)
  7-aminomethyl-7-carbaguanosine(34) in tRNA + S-adenosyl-L-methionine = epoxyqueuosine(34) in tRNA + adenine + L-methionine + 2 H(+) [RHEA:32155]
Member: epoxyqueuosine reductase (EC 1.17.99.6). Genes: queH (FJR45_07880, A0A7M1B298)
  epoxyqueuosine(34) in tRNA + AH2 = queuosine(34) in tRNA + A + H2O [RHEA:32159]

Pathway: tRNA-queuosine biosynthesis (trna modification) in Sulfurimonas sediminis.
